Gluconeogenesis in Hydrogenibacillus N12

Genome GCF_019645935.1 (Bacilli); 2 of 6 orthologous groups present.

- PpsA, Phosphoenolpyruvate synthase/pyruvate phosphate dikinase (COG0574; EC 2.7.9.1;EC 2.7.9.2): K2M58_RS07770 (WP_289628239.1, 895 aa)
  pyruvate + phosphate + ATP = phosphoenolpyruvate + AMP + diphosphate + H(+); pyruvate + ATP + H2O = phosphoenolpyruvate + AMP + phosphate + 2 H(+)
- SuhB, Archaeal fructose-1,6-bisphosphatase (COG0483; EC 3.1.3.11): K2M58_RS09420 (WP_220677341.1, 282 aa)
  beta-D-fructose 1,6-bisphosphate + H2O = beta-D-fructose 6-phosphate + phosphate
Not found in this genome: PckA (COG1866), PckG (COG1274), Fbp (COG0158), FbpC (COG3855)
